GMP biosynthesis in Iningainema tapete BLCC-T55

Class: Purine metabolism. Proteins placed by automatic annotation (unreviewed entries).

Sub-pathway: GMP from XMP (L-Gln route)
Step 1 of 1: GMP synthase (glutamine-hydrolyzing) (EC 6.3.5.2). Genes: guaA (ICL16_06390, A0A8J7C4M5)
  XMP + L-glutamine + ATP + H2O = GMP + L-glutamate + AMP + diphosphate + 2 H(+) [RHEA:11680]
